Integrated stress response (ISR) signaling pathway - Lactococcus lactis subsp. lactis NCDO 2118
KEGG pathway llx04156
Organism: Lactococcus lactis subsp. lactis NCDO 2118 (Prokaryotes > Bacteria > Bacilli > Lactococcus)
The steps and any description are KEGG's general ones. This genome's genes are matched to them by orthology.
Class: Cellular Processes > Cell growth and death

[Genes]
  NCDO2118_t03: tRNA-Met [K14230]
  NCDO2118_t13: tRNA-Met [K14230]
  NCDO2118_t29: tRNA-Met [K14230]
  NCDO2118_t30: tRNA-Met [K14230]
  NCDO2118_t37: tRNA-Met [K14230]
  NCDO2118_t38: tRNA-Met [K14230]
  NCDO2118_t40: tRNA-Met [K14230]
  NCDO2118_t41: tRNA-Met [K14230]
  dnaK (NCDO2118_1019): Chaperone protein [K04043]
  groL (NCDO2118_0453): 60 kDa chaperonin [K04077; EC 5.6.1.7]
